2079482.3 (emmamglass/ProbioticsAndWomensHealth): Pentose phosphate pathway
Organism: Corynebacterium neomassiliense
14 reactions and 22 genes.
The model file names no subsystems; reactions are grouped by the subsystem or pathway that their identifiers have in BiGG, VMH, KEGG or MetaCyc, so a group may be only a fragment of its pathway.
Identifiers like salx:SALLE_v1c03860 are KEGG genes, often of other species, which seem to stand in for this genome's matching genes.

1. Phosphoglucomutase (rxn34262_c), EC 5.4.2.2, 5.4.2.7
   Ribose 1-phosphate <-> alpha-D-Ribose 5-phosphate  (cytosol)
   Genes: salx:SALLE_v1c03860

2. Transketolase (rxn34273_c), EC 2.2.1.1
   D-Xylulose5-phosphate + alpha-D-Ribose 5-phosphate <-> Glyceraldehyde3-phosphate + Sedoheptulose7-phosphate  (cytosol)
   Genes: apv:Apar_0129 or cva:CVAR_1474

3. D-Fructose 6-phosphate:D-glyceraldehyde-3-phosphate glycolaldehyde transferase (rxn27536_c), EC 2.2.1.1
   D-Xylulose5-phosphate + D-Erythrose4-phosphate <-> 6-O-phosphonato-beta-D-fructofuranose + Glyceraldehyde3-phosphate  (cytosol)
   Genes: apv:Apar_0129 or cva:CVAR_1474

4. Transaldolase (rxn33318_c), EC 2.2.1.2
   Glyceraldehyde3-phosphate + Sedoheptulose7-phosphate <-> D-fructose-6-phosphate + D-Erythrose4-phosphate  (cytosol)
   Genes: cter:A606_05775

5. 2-Deoxy-D-Ribose-5-Phosphate Acetaldehyde-Lyase (D-Glyceraldehyde-3-Phosphate-Forming) (rxn00784_c), EC 4.1.2.4
   deoxyribose-5-phosphate <-> Acetaldehyde + Glyceraldehyde3-phosphate  (cytosol)
   Genes: cva:CVAR_2755

6. 6-phosphoglucose dehydrogenase (rxn38115_c), EC 1.1.1.49
   beta-D-Glucose 6-phosphate + NADP <-> 6-phospho-D-glucono-1-5-lactone + NADPH + H+  (cytosol)
   Genes: cter:A606_05780

7. 6-Phosphogluconolactonase (rxn19018_c), EC 3.1.1.31
   H2O + 6-phospho-D-glucono-1-5-lactone <-> 6-Phospho-D-gluconate + H+  (cytosol)
   Genes: cva:CVAR_1478 or mrd:Mrad2831_3411 or celh:GXP71_06240

8. Phosphogluconate Dehydrogenase (Decarboxylating) (rxn38009_c), EC 1.1.1.351, 1.1.1.44
   NADP + 6-Phospho-D-gluconate <-> D-Ribulose5-phosphate + NADPH + CO2  (cytosol)
   Genes: mkr:MKOR_00050 or snu:SPNA45_01674 or cva:CVAR_1307

9. Erythrose-4-Phosphate Epimerase (rxn28146_c), EC 5.1.3.1
   D-Ribulose5-phosphate <-> D-Xylulose5-phosphate  (cytosol)
   Genes: cter:A606_05865

10. 5-phosphoribose isomerase (rxn38284_c), EC 5.3.1.6
   ribose-5-phosphate <-> D-Ribulose5-phosphate  (cytosol)
   Genes: cva:CVAR_0823

11. Gluconokinase (rxn34226_c), EC 2.7.1.12
   GLCN + ATP <-> ADP + H+ + 6-Phospho-D-gluconate  (cytosol)
   Genes: cva:CVAR_0583 or cter:A606_00445 or cva:CVAR_2950

12. Ribokinase (rxn33469_c), EC 2.7.1.15
   ATP + D-Ribose <-> ADP + H+ + ribose-5-phosphate  (cytosol)
   Genes: sera:Ser39006_001455 or pvl:AOB99_08105 or cva:CVAR_3010 or pwa:Pecwa_4124

13. 5-phosphoribose pyrophosphorylase (rxn38273_c), EC 2.7.6.1
   ATP + ribose-5-phosphate <-> AMP + H+ + PRPP  (cytosol)
   Genes: cter:A606_08075

14. Deoxyribokinase (rxn01987_c), EC 2.7.1.15
   deoxyribose-5-phosphate + ADP + H+ <-> Thyminose + ATP  (cytosol)
   Genes: sera:Ser39006_001455 or pvl:AOB99_08105 or cva:CVAR_3010 or pwa:Pecwa_4124

Genes: salx:SALLE_v1c03860, apv:Apar_0129, cva:CVAR_1474, cter:A606_05780, cva:CVAR_1478, mrd:Mrad2831_3411, celh:GXP71_06240, cter:A606_05775, mkr:MKOR_00050, snu:SPNA45_01674, cva:CVAR_1307, sera:Ser39006_001455, pvl:AOB99_08105, cva:CVAR_3010, pwa:Pecwa_4124, cter:A606_08075, cva:CVAR_0583, cter:A606_00445, cva:CVAR_2950, cter:A606_05865, cva:CVAR_2755, cva:CVAR_0823